A KEGG organism pathway
Organism: Agrobacterium cucumeris (Prokaryotes > Bacteria > Alphaproteobacteria > Agrobacterium)
Derived from the reference map by orthology, which does not show that the pathway is active here.

[Genes]
  KZ699_23045: Ku protein [K10979]
  KZ699_23055: Ku protein [K10979]
  ligD (KZ699_23050): DNA ligase D [K01971; EC 6.5.1.1]

Name of this pathway: Non-homologous end-joining - Agrobacterium cucumeris
KEGG pathway acuc03450
Class: Genetic Information Processing > Replication and repair
